# Sphingolipid metabolism - Dactylosporangium sp. AC04546
KEGG pathway dact00600
Organism: Dactylosporangium sp. AC04546 (Prokaryotes > Bacteria > Actinomycetota > Dactylosporangium)
Derived from the reference map by orthology, which does not show that the pathway is active here.
Only part of this genome's gene assignments is listed here.
Class: Metabolism > Lipid metabolism

Reactions:
Digalactosylceramide => Galactosylceramide. Digalactosylceramide + H2O <=> Galactosylceramide + D-Galactose (R04019, EC 3.2.1.22). Catalysed by alpha-galactosidase: KZZ52_36160, KZZ52_51955.
Glucosylceramide => N-Acylsphingosine. Glucosylceramide + H2O <=> D-Glucose + N-Acylsphingosine (R01498, EC 3.2.1.45). Catalysed by glucosylceramidase: KZZ52_38870.
Lactosylceramide => Glucosylceramide. Lactosylceramide + H2O <=> Glucosylceramide + D-Galactose (R03355, EC 3.2.1.23). Catalysed by beta-galactosidase: KZZ52_57175.
Gangliotriaosylceramide-II3 sulfate => Lactosylceramide sulfate. Gangliotriaosylceramide-II3 sulfate + H2O <=> Lactosylceramide sulfate + N-Acetyl-D-galactosamine (R12963, EC 3.2.1.52). Catalysed by hexosaminidase: KZZ52_14405.
Globoside => alpha-D-Galactosyl-(1->4)-beta-D-galactosyl-(1->4)-beta-D-glucosyl-(1<->1)-ceramide. alpha-D-Galactosyl-(1->4)-beta-D-galactosyl-(1->4)-beta-D-glucosyl-(1<->1)-ceramide + N-Acetyl-D-galactosamine <=> Globoside + H2O (R04184, EC 3.2.1.52). Catalysed by hexosaminidase: KZZ52_14405.
alpha-D-Galactosyl-(1->4)-beta-D-galactosyl-(1->4)-beta-D-glucosyl-(1<->1)-ceramide => Lactosylceramide. alpha-D-Galactosyl-(1->4)-beta-D-galactosyl-(1->4)-beta-D-glucosyl-(1<->1)-ceramide + H2O <=> D-Galactose + Lactosylceramide (R03618, EC 3.2.1.22). Catalysed by alpha-galactosidase: KZZ52_36160, KZZ52_51955.
N-Acetyl-D-galactosaminyl-(N-acetylneuraminyl)-D-galactosyl-D-glucosylceramide => GM3. N-Acetyl-D-galactosaminyl-(N-acetylneuraminyl)-D-galactosyl-D-glucosylceramide + H2O <=> GM3 + N-Acetyl-D-galactosamine (R04586, EC 3.2.1.52). Catalysed by hexosaminidase: KZZ52_14405.
GA2 => Lactosylceramide. GA2 + H2O <=> Lactosylceramide + N-Acetyl-D-galactosamine (R03492, EC 3.2.1.52). Catalysed by hexosaminidase: KZZ52_14405.
D-Glucosylsphingosine => Sphingosine. D-Glucosylsphingosine + H2O <=> D-Glucose + Sphingosine (R13178, EC 3.2.1.45). Catalysed by glucosylceramidase: KZZ52_38870.
